Organism: Fusarium pseudograminearum CS3096. Proteins placed by automatic annotation (unreviewed entries).

Sub-pathway: protein N(6)-(lipoyl)lysine from octanoyl-[acyl-carrier-protein]
Step 2 of 2: lipoyl synthase (EC 2.8.1.8). Genes: FPSE_07984 (K3VG91)
  [[Fe-S] cluster scaffold protein carrying a second [4Fe-4S](2+) cluster] + N(6)-octanoyl-L-lysyl-[protein] + 2 oxidized [2Fe-2S]-[ferredoxin] + 2 S-adenosyl-L-methionine + 4 H(+) = [[Fe-S] cluster scaffold protein] + N(6)-[(R)-dihydrolipoyl]-L-lysyl-[protein] + 4 Fe(3+) + 2 hydrogen sulfide + 2 5'-deoxyadenosine + 2 L-methionine + 2 reduced [2Fe-2S]-[ferredoxin] [RHEA:16585]

Pathway: protein lipoylation via endogenous pathway (protein modification) in Fusarium pseudograminearum CS3096.
